# Fatty acid biosynthesis - Fusobacterium pseudoperiodonticum
KEGG pathway fpd00061
Organism: Fusobacterium pseudoperiodonticum (Prokaryotes > Bacteria > Fusobacteriota > Fusobacterium)
Genes are placed on KEGG's reference pathway by orthology. The organism may not use every step.
Class: Metabolism > Lipid metabolism

Fatty acid biosynthesis, elongation (module M00083, complete in this genome)
(1) Acetyl-[acyl-carrier protein] + Malonyl-[acyl-carrier protein] => Acetoacetyl-[acp]. Acetyl-[acyl-carrier protein] + Malonyl-[acyl-carrier protein] <=> Acetoacetyl-[acp] + CO2 + Acyl-carrier protein (R04355, EC 2.3.1.179). Catalysed by 3-oxoacyl-[acyl-carrier-protein] synthase II: fabF (CTM68_09250).
(2) Acetoacetyl-[acp] <=> (3R)-3-Hydroxybutanoyl-[acyl-carrier protein]. (3R)-3-Hydroxybutanoyl-[acyl-carrier protein] + NADP+ <=> Acetoacetyl-[acp] + NADPH + H+ (R04533, EC 1.1.1.100). Catalysed by 3-oxoacyl-[acyl-carrier protein] reductase: fabG (CTM68_09200).
(3) (3R)-3-Hydroxybutanoyl-[acyl-carrier protein] <=> But-2-enoyl-[acyl-carrier protein]. (3R)-3-Hydroxybutanoyl-[acyl-carrier protein] <=> But-2-enoyl-[acyl-carrier protein] + H2O (R04428, EC 4.2.1.59). Catalysed by 3-hydroxyacyl-[acyl-carrier-protein] dehydratase: fabZ (CTM68_01960).
(4) But-2-enoyl-[acyl-carrier protein] <=> Butyryl-[acp]. Butyryl-[acp] + NAD+ <=> But-2-enoyl-[acyl-carrier protein] + NADH + H+ (R04429, EC 1.3.1.9). Catalysed by enoyl-[acyl-carrier protein] reductase II: CTM68_07605.
(5) Butyryl-[acp] + Malonyl-[acyl-carrier protein] => 3-Oxohexanoyl-[acp]. Butyryl-[acp] + Malonyl-[acyl-carrier protein] <=> 3-Oxohexanoyl-[acp] + CO2 + Acyl-carrier protein (R04952, EC 2.3.1.179). Catalysed by 3-oxoacyl-[acyl-carrier-protein] synthase II: fabF.
(6) 3-Oxohexanoyl-[acp] <=> (3R)-3-Hydroxyhexanoyl-[acyl-carrier protein]. (3R)-3-Hydroxyhexanoyl-[acyl-carrier protein] + NADP+ <=> 3-Oxohexanoyl-[acp] + NADPH + H+ (R04953, EC 1.1.1.100). Catalysed by 3-oxoacyl-[acyl-carrier protein] reductase: fabG.
(7) (3R)-3-Hydroxyhexanoyl-[acyl-carrier protein] <=> trans-Hex-2-enoyl-[acp]. (3R)-3-Hydroxyhexanoyl-[acyl-carrier protein] <=> trans-Hex-2-enoyl-[acp] + H2O (R04954, EC 4.2.1.59). Catalysed by 3-hydroxyacyl-[acyl-carrier-protein] dehydratase: fabZ.
(8) trans-Hex-2-enoyl-[acp] <=> Hexanoyl-[acp]. Hexanoyl-[acp] + NAD+ <=> trans-Hex-2-enoyl-[acp] + NADH + H+ (R04955, EC 1.3.1.9). Catalysed by enoyl-[acyl-carrier protein] reductase II: CTM68_07605.
(9) Hexanoyl-[acp] + Malonyl-[acyl-carrier protein] => 3-Oxooctanoyl-[acp]. Hexanoyl-[acp] + Malonyl-[acyl-carrier protein] <=> 3-Oxooctanoyl-[acp] + CO2 + Acyl-carrier protein (R04957, EC 2.3.1.179). Catalysed by 3-oxoacyl-[acyl-carrier-protein] synthase II: fabF.
(10) 3-Oxooctanoyl-[acp] <=> (3R)-3-Hydroxyoctanoyl-[acyl-carrier protein]. (3R)-3-Hydroxyoctanoyl-[acyl-carrier protein] + NADP+ <=> 3-Oxooctanoyl-[acp] + NADPH + H+ (R04536, EC 1.1.1.100). Catalysed by 3-oxoacyl-[acyl-carrier protein] reductase: fabG.
(11) (3R)-3-Hydroxyoctanoyl-[acyl-carrier protein] <=> trans-Oct-2-enoyl-[acp]. (3R)-3-Hydroxyoctanoyl-[acyl-carrier protein] <=> trans-Oct-2-enoyl-[acp] + H2O (R04537, EC 4.2.1.59). Catalysed by 3-hydroxyacyl-[acyl-carrier-protein] dehydratase: fabZ.
(12) trans-Oct-2-enoyl-[acp] <=> Octanoyl-[acp]. Octanoyl-[acp] + NAD+ <=> trans-Oct-2-enoyl-[acp] + NADH + H+ (R04958, EC 1.3.1.9). Catalysed by enoyl-[acyl-carrier protein] reductase II: CTM68_07605.
(13) Octanoyl-[acp] + Malonyl-[acyl-carrier protein] => 3-Oxodecanoyl-[acp]. Octanoyl-[acp] + Malonyl-[acyl-carrier protein] <=> 3-Oxodecanoyl-[acp] + CO2 + Acyl-carrier protein (R04960, EC 2.3.1.179). Catalysed by 3-oxoacyl-[acyl-carrier-protein] synthase II: fabF.
(14) 3-Oxodecanoyl-[acp] <=> (3R)-3-Hydroxydecanoyl-[acyl-carrier protein]. (3R)-3-Hydroxydecanoyl-[acyl-carrier protein] + NADP+ <=> 3-Oxodecanoyl-[acp] + NADPH (R04534, EC 1.1.1.100). Catalysed by 3-oxoacyl-[acyl-carrier protein] reductase: fabG.
(15) (3R)-3-Hydroxydecanoyl-[acyl-carrier protein] <=> trans-Dec-2-enoyl-[acp]. (3R)-3-Hydroxydecanoyl-[acyl-carrier protein] <=> trans-Dec-2-enoyl-[acp] + H2O (R04535, EC 4.2.1.59). Catalysed by 3-hydroxyacyl-[acyl-carrier-protein] dehydratase: fabZ.
(16) trans-Dec-2-enoyl-[acp] <=> Decanoyl-[acp]. Decanoyl-[acp] + NAD+ <=> trans-Dec-2-enoyl-[acp] + NADH + H+ (R04961, EC 1.3.1.9). Catalysed by enoyl-[acyl-carrier protein] reductase II: CTM68_07605.
(17) Decanoyl-[acp] + Malonyl-[acyl-carrier protein] => 3-Oxododecanoyl-[acp]. Decanoyl-[acp] + Malonyl-[acyl-carrier protein] <=> 3-Oxododecanoyl-[acp] + CO2 + Acyl-carrier protein (R04963, EC 2.3.1.179). Catalysed by 3-oxoacyl-[acyl-carrier-protein] synthase II: fabF.
(18) 3-Oxododecanoyl-[acp] <=> (3R)-3-Hydroxydodecanoyl-[acyl-carrier protein]. (3R)-3-Hydroxydodecanoyl-[acyl-carrier protein] + NADP+ <=> 3-Oxododecanoyl-[acp] + NADPH + H+ (R04964, EC 1.1.1.100). Catalysed by 3-oxoacyl-[acyl-carrier protein] reductase: fabG.
(19) (3R)-3-Hydroxydodecanoyl-[acyl-carrier protein] <=> trans-Dodec-2-enoyl-[acp]. (3R)-3-Hydroxydodecanoyl-[acyl-carrier protein] <=> trans-Dodec-2-enoyl-[acp] + H2O (R04965, EC 4.2.1.59). Catalysed by 3-hydroxyacyl-[acyl-carrier-protein] dehydratase: fabZ.
(20) trans-Dodec-2-enoyl-[acp] <=> Dodecanoyl-[acyl-carrier protein]. Dodecanoyl-[acyl-carrier protein] + NAD+ <=> trans-Dodec-2-enoyl-[acp] + NADH + H+ (R04724, EC 1.3.1.9). Catalysed by enoyl-[acyl-carrier protein] reductase II: CTM68_07605.
(21) Dodecanoyl-[acyl-carrier protein] + Malonyl-[acyl-carrier protein] => 3-Oxotetradecanoyl-[acp]. Dodecanoyl-[acyl-carrier protein] + Malonyl-[acyl-carrier protein] <=> 3-Oxotetradecanoyl-[acp] + CO2 + Acyl-carrier protein (R04726, EC 2.3.1.179). Catalysed by 3-oxoacyl-[acyl-carrier-protein] synthase II: fabF.
(22) 3-Oxotetradecanoyl-[acp] <=> (3R)-3-Hydroxytetradecanoyl-[acyl-carrier protein]. (3R)-3-Hydroxytetradecanoyl-[acyl-carrier protein] + NADP+ <=> 3-Oxotetradecanoyl-[acp] + NADPH + H+ (R04566, EC 1.1.1.100). Catalysed by 3-oxoacyl-[acyl-carrier protein] reductase: fabG.
(23) (3R)-3-Hydroxytetradecanoyl-[acyl-carrier protein] <=> trans-Tetradec-2-enoyl-[acp]. (3R)-3-Hydroxytetradecanoyl-[acyl-carrier protein] <=> trans-Tetradec-2-enoyl-[acp] + H2O (R04568, EC 4.2.1.59). Catalysed by 3-hydroxyacyl-[acyl-carrier-protein] dehydratase: fabZ.
(24) trans-Tetradec-2-enoyl-[acp] <=> Tetradecanoyl-[acp]. Tetradecanoyl-[acp] + NAD+ <=> trans-Tetradec-2-enoyl-[acp] + NADH + H+ (R04966, EC 1.3.1.9). Catalysed by enoyl-[acyl-carrier protein] reductase II: CTM68_07605.
(25) Tetradecanoyl-[acp] + Malonyl-[acyl-carrier protein] => 3-Oxohexadecanoyl-[acp]. Tetradecanoyl-[acp] + Malonyl-[acyl-carrier protein] <=> 3-Oxohexadecanoyl-[acp] + CO2 + Acyl-carrier protein (R04968, EC 2.3.1.179). Catalysed by 3-oxoacyl-[acyl-carrier-protein] synthase II: fabF.
(26) 3-Oxohexadecanoyl-[acp] <=> (3R)-3-Hydroxypalmitoyl-[acyl-carrier protein]. (3R)-3-Hydroxypalmitoyl-[acyl-carrier protein] + NADP+ <=> 3-Oxohexadecanoyl-[acp] + NADPH + H+ (R04543, EC 1.1.1.100). Catalysed by 3-oxoacyl-[acyl-carrier protein] reductase: fabG.
(27) (3R)-3-Hydroxypalmitoyl-[acyl-carrier protein] <=> trans-Hexadec-2-enoyl-[acp]. (3R)-3-Hydroxypalmitoyl-[acyl-carrier protein] <=> trans-Hexadec-2-enoyl-[acp] + H2O (R04544, EC 4.2.1.59). Catalysed by 3-hydroxyacyl-[acyl-carrier-protein] dehydratase: fabZ.
(28) trans-Hexadec-2-enoyl-[acp] <=> Hexadecanoyl-[acp]. Hexadecanoyl-[acp] + NAD+ <=> trans-Hexadec-2-enoyl-[acp] + NADH + H+ (R04969, EC 1.3.1.9). Catalysed by enoyl-[acyl-carrier protein] reductase II: CTM68_07605.

Fatty acid biosynthesis, initiation (module M00082, partly present)
(1) Acetyl-CoA <=> Malonyl-CoA. ATP + Acetyl-CoA + HCO3- <=> ADP + Orthophosphate + Malonyl-CoA (R00742, EC 6.4.1.2). Catalysed by acetyl-CoA carboxylase carboxyl transferase subunit alpha: CTM68_09095; acetyl-CoA carboxylase carboxyl transferase subunit beta: CTM68_09090.
(2) Malonyl-CoA => Malonyl-[acyl-carrier protein]. Malonyl-CoA + Acyl-carrier protein <=> CoA + Malonyl-[acyl-carrier protein] (R01626, EC 2.3.1.39). Catalysed by [acyl-carrier-protein] S-malonyltransferase: fabD (CTM68_09260).
(3) From the substrate of step 1: Acetyl-CoA => Acetyl-[acyl-carrier protein]. Reaction R01624. No gene is listed for this step.
(4) Acetyl-[acyl-carrier protein] + Malonyl-[acyl-carrier protein] => Acetoacetyl-[acp]. Reaction R04355 (fabF), as in step 1 of module M00083.
  Alternative to steps 3-4: Acetyl-CoA + Malonyl-[acyl-carrier protein] => Acetoacetyl-[acp]. Acetyl-CoA + Malonyl-[acyl-carrier protein] <=> Acetoacetyl-[acp] + CoA + CO2 (R10707, EC 2.3.1.180). Catalysed by 3-oxoacyl-[acyl-carrier-protein] synthase III: CTM68_06815, CTM68_09265.

Further reactions
  Hexadecanoic acid => Palmitoyl-CoA. ATP + Hexadecanoic acid + CoA <=> AMP + Palmitoyl-CoA + Diphosphate (R01280, EC 6.2.1.3). Catalysed by long-chain-fatty-acid---CoA ligase: CTM68_09620, CTM68_10135.
  Acyl-[acyl-carrier protein] + Malonyl-[acyl-carrier protein] => 3-Oxoacyl-[acyl-carrier protein]. Acyl-[acyl-carrier protein] + Malonyl-[acyl-carrier protein] <=> 3-Oxoacyl-[acyl-carrier protein] + CO2 + Acyl-carrier protein (R02768, EC 2.3.1.179). Catalysed by 3-oxoacyl-[acyl-carrier-protein] synthase II: fabF.
  3-Oxoacyl-[acyl-carrier protein] <=> (3R)-3-Hydroxyacyl-[acyl-carrier protein]. (3R)-3-Hydroxyacyl-[acyl-carrier protein] + NADP+ <=> 3-Oxoacyl-[acyl-carrier protein] + NADPH + H+ (R02767, EC 1.1.1.100). Catalysed by 3-oxoacyl-[acyl-carrier protein] reductase: fabG.
  (3R)-3-Hydroxyacyl-[acyl-carrier protein] <=> trans-2,3-Dehydroacyl-[acyl-carrier protein]. (3R)-3-Hydroxyacyl-[acyl-carrier protein] <=> trans-2,3-Dehydroacyl-[acyl-carrier protein] + H2O (R10208, EC 4.2.1.59). Catalysed by 3-hydroxyacyl-[acyl-carrier-protein] dehydratase: fabZ.
  trans-2,3-Dehydroacyl-[acyl-carrier protein] <=> Acyl-[acyl-carrier protein]. Acyl-[acyl-carrier protein] + NAD+ <=> trans-2,3-Dehydroacyl-[acyl-carrier protein] + NADH + H+ (R01403, EC 1.3.1.9). Catalysed by enoyl-[acyl-carrier protein] reductase II: CTM68_07605.
  Hexadecanoyl-[acp] + Malonyl-[acyl-carrier protein] => 3-Oxostearoyl-[acp]. Hexadecanoyl-[acp] + Malonyl-[acyl-carrier protein] <=> 3-Oxostearoyl-[acp] + Acyl-carrier protein + CO2 (R07762, EC 2.3.1.179). Catalysed by 3-oxoacyl-[acyl-carrier-protein] synthase II: fabF.
  3-Oxostearoyl-[acp] <=> (3R)-3-Hydroxyoctadecanoyl-[acyl-carrier protein]. 3-Oxostearoyl-[acp] + NADPH + H+ <=> (3R)-3-Hydroxyoctadecanoyl-[acyl-carrier protein] + NADP+ (R07763, EC 1.1.1.100). Catalysed by 3-oxoacyl-[acyl-carrier protein] reductase: fabG.
  (3R)-3-Hydroxyoctadecanoyl-[acyl-carrier protein] <=> (2E)-Octadecenoyl-[acp]. (3R)-3-Hydroxyoctadecanoyl-[acyl-carrier protein] <=> (2E)-Octadecenoyl-[acp] + H2O (R07764, EC 2.3.1.-, 4.2.1.-). Catalysed by 3-hydroxyacyl-[acyl-carrier-protein] dehydratase: fabZ.
  (2E)-Octadecenoyl-[acp] <=> Octadecanoyl-[acyl-carrier protein]. (2E)-Octadecenoyl-[acp] + NADH + H+ <=> Octadecanoyl-[acyl-carrier protein] + NAD+ (R07765, EC 1.3.1.9). Catalysed by enoyl-[acyl-carrier protein] reductase II: CTM68_07605.
  Long-chain fatty acid => Long-chain acyl-CoA. ATP + Long-chain fatty acid + CoA <=> AMP + Diphosphate + Long-chain acyl-CoA (R00390, EC 6.2.1.3). Catalysed by long-chain-fatty-acid---CoA ligase: CTM68_09620, CTM68_10135.

Other genes on the map
  CTM68_09255: acyl carrier protein [K02078]

Compounds on the reference map, across all species
Acetyl-CoA; Malonyl-CoA; Palmitoyl-CoA; Acyl-[acyl-carrier protein]; Acyl-carrier protein; Hexadecanoic acid; Malonate; Long-chain fatty acid; 3-Oxoacyl-[acyl-carrier protein]; trans-2,3-Dehydroacyl-[acyl-carrier protein]; (9Z)-Octadecenoic acid; Oleoyl-[acyl-carrier protein]; Malonyl-[acyl-carrier protein]; (3R)-3-Hydroxyacyl-[acyl-carrier protein]; Octadecanoic acid; Decanoic acid; Dodecanoic acid; Long-chain acyl-CoA; Acetyl-[acyl-carrier protein]; Octadecanoyl-[acyl-carrier protein]; cis-Dec-3-enoyl-[acp]; But-2-enoyl-[acyl-carrier protein]; (3R)-3-Hydroxybutanoyl-[acyl-carrier protein]; (3R)-3-Hydroxydecanoyl-[acyl-carrier protein]; (3R)-3-Hydroxyoctanoyl-[acyl-carrier protein]; (3R)-3-Hydroxypalmitoyl-[acyl-carrier protein]; (3R)-3-Hydroxytetradecanoyl-[acyl-carrier protein]; Dodecanoyl-[acyl-carrier protein]; Acetoacetyl-[acp]; Butyryl-[acp]; 3-Oxohexanoyl-[acp]; (3R)-3-Hydroxyhexanoyl-[acyl-carrier protein]; trans-Hex-2-enoyl-[acp]; Hexanoyl-[acp]; 3-Oxooctanoyl-[acp]; trans-Oct-2-enoyl-[acp]; Octanoyl-[acp]; 3-Oxodecanoyl-[acp]; trans-Dec-2-enoyl-[acp]; Decanoyl-[acp]; 3-Oxododecanoyl-[acp]; (3R)-3-Hydroxydodecanoyl-[acyl-carrier protein]; trans-Dodec-2-enoyl-[acp]; 3-Oxotetradecanoyl-[acp]; trans-Tetradec-2-enoyl-[acp]; Tetradecanoyl-[acp]; 3-Oxohexadecanoyl-[acp]; trans-Hexadec-2-enoyl-[acp]; Hexadecanoyl-[acp]; Octanoic acid; Tetradecanoic acid; (9Z)-Hexadecenoic acid; 3-Oxostearoyl-[acp]; (3R)-3-Hydroxyoctadecanoyl-[acyl-carrier protein]; (2E)-Octadecenoyl-[acp]; Hexadecenoyl-[acyl-carrier protein]; Long-chain acyl-[acyl-carrier protein]; n-7 Unsaturated acyl-[acyl-carrier protein]

Modules complete in this genome
  beta-Oxidation, acyl-CoA synthesis (M00086)
  Fatty acid biosynthesis, elongation (M00083)

Related pathways
  Citrate cycle (TCA cycle); Fatty acid degradation; beta-Alanine metabolism; Glycerolipid metabolism; Glycerophospholipid metabolism; Pyruvate metabolism
